Organism: Solanum lycopersicum
Source: LycoCyc Gramene table (computationally predicted pathway/genome database)

Steps:
1. L-threonine <=> glycine + acetaldehyde (EC 4.1.2.48, 4.1.2.5)
   enzyme: threonine aldolase, encoded by SGN-U583452

Genes (1): SGN-U583452

Pathway name: glycine biosynthesis IV

Identifier: GLYSYN-THR-PWY
Pathway class: Glycine Biosynthesis
Evidence in the reference record: computational

Summary (from the reference record of this pathway):
General Background

Saccharomyces cerevisiae can biosynthesize glycine via three different pathways. When the cells are grown with glucose as the carbon source, two alternative pathways operate. In one pathway L-threonine aldolase, encoded by GLY1, produces glycine from L-threonine (which is produced from the glycolytic intermediate oxaloacetate) (see glycine biosynthesis IV). In the other pathway glycine is formed from L-serine (a product of 3-phospho-D-glycerate, another glycolytic intermediate) via two serine hydroxymethyltransferases - a cytosolic enzyme (SHMT2) and a mitochondrial enzyme (SHMT1) (see glycine biosynthesis I). The two isoforms are reported to work in opposite directions, depending on the culture conditions [PMID 9398220].

When the cells are grown with a non-fermentable carbon source, such as ethanol and acetate, glycine is produced from glyoxylate, a product of the glyoxylate cycle, by the enzyme alanine--glyoxylate aminotransferase 1 (see glycine biosynthesis III).

About This Pathway

It has been recognized since 1969 that many organisms possess an L-threonine aldolase that catalyzes the interconversion of L-threonine and glycine [PMID 5353532]. The enzyme is widespread in nature and has been shown to exist in both eukaryotes and prokaryotes [PMID 5438301, 9151955, 9228760, 9346293, 9464392, 9692922, 17172352]. In yeast the enzyme is important for the synthesis of cellular glycine [PMID 9163906]. In bacteria, despite the enzyme's wide distribution, its physiological significance is not certain.
